iYali4 (Yarrowia_lipolytica_W29-GEM): Thiamine metabolism
Organism: Yarrowia lipolytica CLIB122
7 reactions and 4 genes.

1. hydroxyethylthiazole kinase
   5-(2-hydroxyethyl)-4-methylthiazole + ATP → 4-methyl-5-(2-phosphonooxyethyl)thiazole + ADP + H+  (cytoplasm)
   Genes: YALI0C15554g

2. thiamine-phosphate diphosphorylase
   4-amino-2-methyl-5-diphosphomethylpyrimidine + 4-methyl-5-(2-phosphonooxyethyl)thiazole + H+ → diphosphate + TMP  (cytoplasm)
   Genes: YALI0C15554g

3. hydroxymethylpyrimidine kinase (ATP)
   4-amino-5-hydroxymethyl-2-methylpyrimidine + ATP → 4-amino-2-methyl-5-phosphomethylpyrimidine + ADP + H+  (cytoplasm)
   Genes: YALI0E04224g

4. phosphomethylpyrimidine kinase
   4-amino-2-methyl-5-phosphomethylpyrimidine + ATP → 4-amino-2-methyl-5-diphosphomethylpyrimidine + ADP  (cytoplasm)
   Genes: YALI0E04224g

5. thiamin phosphatase
   H2O + TMP → phosphate + thiamine  (extracellular)
   Genes: YALI0C06930g

6. thiamine diphosphokinase
   ATP + thiamine → AMP + H+ + TDP  (cytoplasm)
   Genes: YALI0E21351g

7. thiamine-diphosphate kinase
   ATP + TDP → ADP + TTP  (cytoplasm)
   Genes: YALI0E21351g

Genes: YALI0C15554g, YALI0E04224g, YALI0C06930g, YALI0E21351g